Enzyme classification > EC_1 oxidoreductases > EC_1.17 oxidoreductase acting on CH or CH2 group
Helianthus annuus, MapMan bin assignment (PLAZA 5.0)

Identifier: 50.1.16
Parent bin: Enzyme classification > EC_1 oxidoreductases

Genes assigned to this bin (1):
- HanXRQChr04g0103861
